# beta-Lactam resistance - Prevotella melaninogenica
KEGG pathway pmz01501
Organism: Prevotella melaninogenica (Prokaryotes > Bacteria > Bacteroidota > Prevotella)
Projected from a reference pathway through KEGG orthologs, so not all of it need apply to this organism.
Class: Human Diseases > Drug resistance: antimicrobial

## Interactions and regulation (reference wiring, genes placed by orthology)
* beta-Lactam antibiotics inhibits HMPREF0659_A5825 [mrcA]/HMPREF0659_A6845 [mrcA], HMPREF0659_A5418 [mrdA]/HMPREF0659_A6747 [mrdA], HMPREF0659_A5215 [ftsI]/HMPREF0659_A7219 [ftsI] and the complex of HMPREF0659_A5476 [acrB]/HMPREF0659_A7113 [acrB] + HMPREF0659_A5475 [acrA]/HMPREF0659_A7112 [acrA] + HMPREF0659_A5788 [tolC]/HMPREF0659_A5477 [oprM]/HMPREF0659_A7114 [oprM].
* beta-Lactam antibiotics indirectly activates HMPREF0659_A5411 [ampG]/HMPREF0659_A5501 [ampG]/HMPREF0659_A6970 [ampG].
* beta-Lactam antibiotics activates HMPREF0659_A6618 [blaR1].
* HMPREF0659_A6618 [blaR1] inhibits HMPREF0659_A6617 [blaI].

## Genes
* HMPREF0659_A5411: hypothetical protein [K08218]
* HMPREF0659_A5501: hypothetical protein [K08218]
* HMPREF0659_A6970: transporter, major facilitator family protein [K08218]
* HMPREF0659_A6618: peptidase, M56 family [K02172]
* HMPREF0659_A6617: transcriptional regulator, BlaI/MecI/CopY family [K02171]
* HMPREF0659_A5475: efflux transporter, RND family, MFP subunit [K03585]
* HMPREF0659_A7112: efflux transporter, RND family, MFP subunit [K03585]
* HMPREF0659_A5476: RND transporter, HAE1 family [K18138]
* HMPREF0659_A7113: RND transporter, HAE1 family [K18138]
* HMPREF0659_A5477: efflux transporter, outer membrane factor lipoprotein, NodT family [K18139]
* HMPREF0659_A7114: efflux transporter, outer membrane factor lipoprotein, NodT family [K18139]
* HMPREF0659_A5788: putative septum site-determining protein MinC [K12340]
* HMPREF0659_A5825: transglycosylase [K05366; EC 2.4.99.28, 3.4.16.4]
* HMPREF0659_A6845: transglycosylase [K05366; EC 2.4.99.28, 3.4.16.4]
* HMPREF0659_A5418: putative penicillin-binding protein 2 [K05515; EC 3.4.16.4]
* HMPREF0659_A6747: penicillin-binding protein, transpeptidase domain protein [K05515; EC 3.4.16.4]
* HMPREF0659_A5215: penicillin-binding protein, transpeptidase domain protein [K03587; EC 3.4.16.4]
* HMPREF0659_A7219: penicillin-binding protein, transpeptidase domain protein [K03587; EC 3.4.16.4]
